(R)-mevalonate biosynthesis in Saprolegnia diclina VS20

Class: Metabolic intermediate biosynthesis. Proteins placed by automatic annotation (unreviewed entries).

Sub-pathway: (R)-mevalonate from acetyl-CoA
Step 3 of 3: hydroxymethylglutaryl-CoA reductase (NADPH) (EC 1.1.1.34). Genes: SDRG_11264 (T0RFL5)
  (R)-mevalonate + 2 NADP(+) + CoA = (3S)-3-hydroxy-3-methylglutaryl-CoA + 2 NADPH + 2 H(+) [RHEA:15989]
